# 29676.t000058 targets (part 4 of 4)

Organism: Ricinus communis
Source: PlantRegMap
Method: promoter scan with the factor's binding motif, no further support

Genes with the motif in their promoter, continued:
29883.t000059, 30169.t000071, 30170.t000039, 29620.t000013, 29678.t000014, 30170.t000284, 30076.t000078, 30189.t000039, 29739.t000101, 30147.t000072, 29568.t000016, 28206.t000001, 29901.t000002, 30113.t000004, 29739.t000095, 29641.t000005, 29854.t000006, 30170.t000278, 30190.t000132, 28333.t000020, 29589.t000028, 29844.t000042, 28162.t000002, 29827.t000069, 28644.t000020,
29596.t000032, 30174.t000440, 30076.t000073, 29683.t000014, 30190.t000480, 30068.t000162, 29822.t000192, 29924.t000005, 29904.t000067, 37113.t00001, 29801.t000084, 30068.t000034, 29916.t000023, 29917.t000040, 29804.t000066, 28694.t000003, 29610.t000005, 30170.t000482, 30174.t000300, 30068.t000038, 30170.t000028, 30147.t000018, 29742.t000083, 30098.t000031, 29269.t000006,
27751.t000003, 29826.t000004, 30138.t000047, 30169.t000047, 30073.t000038, 28650.t000004, 29640.t000003, 30142.t000010, 29958.t000006, 29866.t000014, 27561.t000013, 29676.t000089, 29736.t000096, 30213.t000008, 30009.t000006, 30131.t000051, 28694.t000029, 30710.t000002, 29900.t000062, 29589.t000046, 28324.t000017, 30004.t000006, 29848.t000105, 28355.t000005, 29633.t000044,
30190.t000196, 30076.t000234, 30025.t000009, 28694.t000015, 30078.t000125, 28333.t000016, 29904.t000071, 29844.t000123, 29603.t000003, 29736.t000087, 30146.t000192, 29736.t000048, 28966.t000011, 30055.t000010, 29405.t000006, 30138.t000194, 29888.t000005, 29709.t000047, 29662.t000015, 30076.t000040, 29619.t000013, 30026.t000073, 29822.t000047, 29769.t000001, 30027.t000038,
29212.t000005, 29681.t000063, 30128.t000225, 29747.t000003, 29908.t000121, 29917.t000050, 30170.t000248, 28320.t000040, 29832.t000016, 27955.t000009, 29908.t000118, 30115.t000010, 29827.t000052, 28629.t000029, 28193.t000013, 29634.t000087, 29496.t000009, 29044.t000004, 29631.t000026, 30170.t000180, 29983.t000085, 29844.t000213, 30179.t000026, 30200.t000010, 30169.t000030,
30147.t000519, 30190.t000050, 29983.t000021, 28320.t000067, 28226.t000029, 30169.t000223, 30204.t000020, 29568.t000017, 29676.t000038, 29801.t000174, 29877.t000014, 37624.t000003, 29625.t000033, 30190.t000227, 30174.t000254, 42816.t000001, 30204.t000024, 28211.t000004, 29681.t000059, 27504.t000029, 27496.t000001, 29929.t000269, 29637.t000017, 28525.t000006, 29794.t000044,
30170.t000709, 30122.t000015, 29884.t000003, 28649.t000009, 29780.t000063, 29863.t000041, 29981.t000002, 29838.t000068, 29986.t000086, 29838.t000062, 27955.t000001, 30147.t000432, 30147.t000009, 30054.t000001, 30131.t000446, 30075.t000054, 28076.t000005, 29827.t000139, 29929.t000171, 44904.t000002, 29742.t000032, 29676.t000029, 29955.t000015, 46912.t000001, 28049.t000017,
30190.t000207, 28563.t000004, 29747.t000035, 30190.t000212, 29848.t000246, 29822.t000056, 30078.t000068, 30147.t000414, 30131.t000269, 29747.t000058, 30190.t000072, 29912.t000251, 29646.t000042, 29726.t000104, 29912.t000118, 30075.t000043, 29981.t000029, 29929.t000062, 29970.t000035, 29912.t000216, 30147.t000266, 30131.t000348, 27471.t000001, 30170.t000558, 28304.t000003,
29757.t000001, 30114.t000028, 30131.t000040, 29722.t000001, 29631.t000009, 30170.t000192, 29168.t000005, 29981.t000018, 28162.t000003, 30221.t000008, 30147.t000515, 29751.t000106, 30147.t000198, 29661.t000017, 29780.t000015, 29689.t000002, 30169.t000292, 30147.t000285, 29726.t000092, 29895.t000007, 30138.t000212, 29929.t000070, 28863.t000002, 29929.t000259, 30138.t000038,
29908.t000048, 28060.t000004, 30128.t000278, 29711.t000014, 29912.t000207, 30045.t000016, 30094.t000003, 29992.t000004, 27721.t000001, 29729.t000130, 29827.t000035, 30115.t000071, 29841.t000063, 29688.t000005, 30120.t000013, 29863.t000004, 30093.t000012, 30190.t000101, 30065.t000025, 30063.t000038, 29851.t000040, 28192.t000012, 30078.t000018, 30131.t000252, 28644.t000026,
29889.t000118, 28073.t000001, 30147.t000751, 29648.t000008, 36347.t000001, 28166.t000025, 29703.t000039, 27613.t000015, 30065.t000030, 30160.t000002, 29785.t000037, 29848.t000245, 29647.t000056, 30032.t000024, 29747.t000020, 29729.t000015, 30012.t000002, 28320.t000043, 30147.t000410, 30169.t000134, 29346.t000001, 29706.t000005, 27401.t000008, 29841.t000013, 30156.t000056,
30146.t000002, 27526.t000003, 30131.t000123, 29889.t000068, 28176.t000011, 29999.t000006, 30115.t000035, 29937.t000001, 30146.t000014, 29728.t000017, 29727.t000016, 29727.t000012, 30170.t000335, 27471.t000017, 30171.t000003, 29235.t000002, 29822.t000175, 28320.t000012, 29577.t000001, 29172.t000013, 29703.t000046, 30155.t000024, 28525.t000014, 28492.t000003, 29844.t000071,
30093.t000009, 29686.t000044, 27758.t000009, 29761.t000013, 30174.t000341, 30185.t000020, 28324.t000014, 29749.t000005, 29651.t000011, 27789.t000003, 29005.t000002, 30147.t000297, 29739.t000111, 28830.t000011, 29828.t000007, 29814.t000021, 29940.t000008, 28166.t000050, 29996.t000007, 29250.t000003, 29927.t000001, 29801.t000007, 29729.t000037, 29844.t000050, 30071.t000011,
29904.t000072, 29822.t000164, 29904.t000017, 30162.t000023, 29693.t000067, 30155.t000025, 30170.t000389, 29647.t000083, 29806.t000025, 30174.t000316, 29751.t000006, 29992.t000007, 30064.t000008, 29686.t000035, 29939.t000012, 29785.t000045, 29983.t000077, 29981.t000016, 29863.t000072, 29726.t000169, 29706.t000019, 29638.t000031, 28830.t000004, 29644.t000011, 30146.t000157,
29844.t000173, 30076.t000003, 29912.t000087, 29610.t000002, 29912.t000050, 30147.t000601, 30136.t000033, 30206.t000013, 30128.t000269, 30147.t000725, 30078.t000147, 29868.t000009, 28879.t000001, 28166.t000004, 29737.t000065, 30128.t000317, 29706.t000056, 30015.t000013, 29910.t000045, 30169.t000370, 29676.t000060, 29751.t000118, 30099.t000069, 48859.t000001, 29680.t000045,
29700.t000019, 30076.t000066, 30209.t000031, 30147.t000723, 29887.t000009, 30063.t000021, 29822.t000104, 29645.t000003, 29929.t000144, 29948.t000013, 30170.t000217, 29848.t000058, 29597.t000014, 29844.t000060, 30066.t000002, 29908.t000268, 30217.t000005, 29633.t000039, 29724.t000005, 30076.t000054, 30167.t000019, 30071.t000005, 28670.t000004, 30147.t000373, 29841.t000090,
29682.t000033, 29619.t000009, 30131.t000024, 29923.t000037, 29917.t000085, 30174.t000094, 30146.t000091, 29680.t000073, 54096.t000001, 29676.t000025, 30045.t000014, 28134.t000006, 30146.t000104, 30128.t000417, 29942.t000033, 30125.t000001, 30024.t000025, 29747.t000018, 29785.t000036, 30131.t000182, 30148.t000038, 29801.t000127, 27538.t000019, 29600.t000005, 29842.t000153,
29851.t000054, 29848.t000230, 27771.t000001, 29917.t000065, 29838.t000020, 30128.t000219, 30171.t000015, 30169.t000110, 29813.t000027, 29648.t000103, 29912.t000288, 40698.t000001, 30065.t000003, 37160.t000001, 30072.t000028, 30094.t000002, 30008.t000012, 29851.t000076, 30074.t000078, 30116.t000008, 29838.t000010, 28329.t000001, 30128.t000031, 29794.t000006, 30190.t000271,
30072.t000056, 29589.t000064, 30076.t000058, 29337.t000006, 29643.t000002, 30128.t000284, 30152.t000059, 29805.t000010, 30100.t000013, 27455.t000002, 29938.t000035, 29889.t000148, 29983.t000139, 30138.t000242, 29805.t000068, 29848.t000191, 29816.t000013, 29912.t000241, 29848.t000140, 29888.t000011, 29914.t000010, 29447.t000002, 29693.t000105, 30048.t000009, 29822.t000007,
28166.t000013, 29279.t000002, 30131.t000072, 29737.t000059, 28094.t000011, 29620.t000007, 29983.t000116, 29188.t000003, 30078.t000039, 29842.t000176, 30169.t000308, 27893.t000001, 30076.t000268, 28543.t000001, 30116.t000009, 29983.t000125, 29889.t000012, 30055.t000025, 30026.t000049, 29794.t000039, 30027.t000031, 30147.t000743, 29333.t000029, 29889.t000002, 29851.t000121,
29889.t000075, 29838.t000030, 30073.t000113, 30027.t000035, 29691.t000007, 55214.t000001, 30169.t000020, 29908.t000300, 29826.t000003, 27749.t000009, 29629.t000042, 29806.t000030, 28228.t000001, 30190.t000199, 29044.t000003, 30147.t000652, 29736.t000046, 30154.t000019, 28505.t000007, 29822.t000101, 29827.t000032, 30146.t000158, 30174.t000264, 29726.t000107, 30054.t000025,
29775.t000001, 30174.t000457, 29709.t000069, 30190.t000043, 29428.t000017, 29439.t000003, 29716.t000011, 30169.t000312, 28256.t000001, 29851.t000126, 30170.t000702, 29785.t000002, 30076.t000110, 30076.t000225, 30072.t000002, 30076.t000233, 28644.t000033, 29747.t000025, 29912.t000098, 29927.t000032, 29916.t000007, 29583.t000001, 30054.t000012, 28281.t000011, 30147.t000196,
29801.t000164, 29727.t000030, 29738.t000044, 28623.t000018, 29910.t000046, 29647.t000045, 29908.t000054, 28193.t000010, 48822.t000001, 29488.t000003, 29700.t000005, 30128.t000398, 28838.t000004, 28779.t000006, 30109.t000001, 29801.t000121, 29822.t000114, 30174.t000020, 30169.t000091, 30174.t000024, 29739.t000115, 29853.t000004, 30146.t000150, 30120.t000018, 27965.t000002,
30078.t000069, 29736.t000093, 29876.t000014, 29844.t000203, 29814.t000039, 30147.t000161, 29217.t000001, 28578.t000001, 29729.t000010, 30138.t000255, 28580.t000002, 29804.t000046, 29358.t000001, 29794.t000018, 29785.t000038, 28966.t000002, 43256.t000001, 29682.t000020, 29785.t000041, 29912.t000229, 28842.t000045, 29813.t000083, 29807.t000006, 29923.t000041, 30190.t000151,
30146.t000105, 29633.t000010, 29841.t000145, 30190.t000073, 30170.t000032, 30174.t000008, 29739.t000051, 30170.t000456, 29835.t000019, 29585.t000021, 30147.t000246, 29785.t000007, 30138.t000140, 29872.t000031, 28752.t000013, 28644.t000012, 29956.t000001, 29832.t000017, 29822.t000048, 30063.t000050, 29748.t000014, 29827.t000121, 30042.t000004, 30190.t000522, 29842.t000095,
29739.t000063, 29790.t000037, 30169.t000016, 30005.t000006, 29638.t000030, 30106.t000034, 29900.t000013, 28152.t000006, 29904.t000006, 27471.t000022, 28617.t000001, 30174.t000488, 29799.t000025, 29822.t000087, 29844.t000093, 30174.t000369, 52298.t000002, 55586.t000001, 29739.t000043, 29938.t000026, 29811.t000023, 30114.t000020, 30055.t000037, 29751.t000029, 29842.t000114,
30190.t000138, 28976.t000001, 30147.t000175, 27446.t000025, 30147.t000250, 29756.t000009, 30075.t000011, 29908.t000025, 28348.t000002, 30147.t000704, 28565.t000002, 29912.t000217, 29739.t000108, 30193.t000001, 29932.t000006, 29983.t000164, 30138.t000226, 30128.t000483, 29820.t000042, 30076.t000029, 29912.t000115, 29986.t000011, 30128.t000022, 30170.t000634, 29587.t000002,
30060.t000009, 30158.t000003, 30147.t000210, 30170.t000323, 28842.t000046, 29923.t000046, 30170.t000572, 29908.t000200, 28883.t000011, 30128.t000038, 29851.t000025, 29929.t000108, 30190.t000086, 30150.t000011, 29973.t000002, 27574.t000010, 29986.t000029, 43694.t000001, 30074.t000025, 30138.t000175, 28644.t000023, 29439.t000007, 29728.t000045, 30020.t000011, 30055.t000081,
30190.t000333, 27744.t000004, 29635.t000022, 30169.t000392, 29872.t000022, 30190.t000470, 29801.t000184, 29794.t000115, 30152.t000008, 29708.t000001, 30024.t000071, 30076.t000256, 29680.t000088, 30170.t000756, 29724.t000019, 30147.t000803, 30174.t000140, 29904.t000121, 29986.t000062, 29613.t000007, 30040.t000003, 29517.t000001, 30147.t000239, 29709.t000028, 29700.t000001,
29908.t000174, 29646.t000059, 29794.t000090, 30147.t000339, 30170.t000666, 29827.t000059, 29222.t000005, 30169.t000187, 29805.t000034, 29822.t000161, 29761.t000018, 29726.t000182, 28170.t000001, 29794.t000038, 29333.t000031, 29630.t000052, 29841.t000067, 28842.t000012, 30170.t000480, 29904.t000066, 29904.t000042, 27538.t000001, 30148.t000091, 28883.t000038, 29729.t000135,
29851.t000003, 29709.t000057, 29765.t000027, 30147.t000098, 30170.t000300, 29863.t000008, 29910.t000056, 29382.t000003, 30147.t000148, 29120.t000002, 28546.t000001, 29841.t000023, 29709.t000030, 30024.t000039, 29758.t000045, 29709.t000003, 28448.t000012, 30170.t000393, 30170.t000749, 30099.t000004, 29044.t000001, 30170.t000270, 29409.t000005, 29737.t000034, 30190.t000034,
30128.t000100, 29709.t000019, 30128.t000491, 29908.t000067, 27914.t000016, 28883.t000035, 28318.t000001, 30190.t000026, 30146.t000052, 29820.t000006, 27538.t000006, 30190.t000336, 28830.t000013, 29929.t000007, 30174.t000227, 34943.t000001, 29991.t000014, 30146.t000098, 29844.t000206, 29603.t000012, 30147.t000605, 30147.t000197, 29748.t000007, 30205.t000025, 29728.t000024,
29950.t000020, 29736.t000013, 29943.t000001, 30136.t000031, 30131.t000218, 28592.t000003, 28705.t000003, 30128.t000299, 29799.t000001, 29842.t000003, 30147.t000371, 30073.t000029, 30073.t000050, 30054.t000040, 30204.t000083, 29813.t000021, 30147.t000108, 29804.t000024, 29801.t000035, 30075.t000056, 28179.t000017, 27519.t000011, 29836.t000002, 27904.t000012, 30190.t000155,
29908.t000239, 30174.t000035, 29908.t000306, 28196.t000006, 29669.t000017, 30156.t000032, 30174.t000365, 30147.t000354, 30076.t000096, 56937.t000001, 30131.t000131, 30169.t000182, 30170.t000601, 29682.t000005, 29822.t000126, 29741.t000002, 29842.t000020, 29783.t000005, 29813.t000084, 29968.t000024, 30146.t000138, 29835.t000028, 29885.t000004, 29729.t000129, 29705.t000014,
27446.t000029, 29991.t000011, 30055.t000051, 29841.t000038, 30147.t000276, 30133.t000008, 29785.t000013, 27810.t000027, 28327.t000016, 29333.t000014, 30170.t000599, 29929.t000086, 29630.t000042, 29842.t000061, 29947.t000002, 29660.t000005, 29912.t000261, 30174.t000472, 29709.t000001, 30148.t000085, 30206.t000025, 27747.t000005, 29828.t000012, 29900.t000086, 29836.t000014,
29945.t000001, 30072.t000022, 30186.t000010, 30128.t000170, 30054.t000035, 30027.t000008, 29729.t000101, 29850.t000015, 30147.t000353, 30147.t000580, 30000.t000005, 29645.t000002, 30008.t000017, 30073.t000013, 29904.t000009, 29912.t000188, 29647.t000085, 29826.t000033, 28357.t000006, 29726.t000219, 29842.t000131, 29989.t000027, 28543.t000004, 29948.t000023, 30078.t000120,
29739.t000181, 29822.t000123, 29912.t000296, 30205.t000044, 29844.t000023, 30089.t000034, 30174.t000355, 29822.t000074, 27504.t000007, 29912.t000013, 29844.t000103, 30131.t000402, 30152.t000023, 30189.t000013, 29703.t000072, 30169.t000193, 30055.t000069, 29628.t000023, 28629.t000014, 30226.t000063, 30147.t000643, 30143.t000005, 30147.t000363, 30157.t000011, 30137.t000012,
30147.t000214, 28883.t000014, 29900.t000029, 30162.t000038, 30174.t000182, 29771.t000003, 30180.t000058, 30174.t000166, 30090.t000007, 30073.t000111, 28507.t000004, 28226.t000020, 29742.t000051, 29738.t000018, 29854.t000032, 28650.t000007, 28653.t000004, 30190.t000372, 29908.t000257, 30074.t000040, 29929.t000271, 30180.t000045, 30073.t000024, 28049.t000005, 30076.t000028,
28592.t000011, 30147.t000659, 28166.t000008, 30138.t000071, 29897.t000018, 30128.t000065, 30170.t000151, 29877.t000007, 30128.t000131, 29681.t000038, 29912.t000105, 30170.t000737, 29794.t000114, 28623.t000014, 29337.t000004, 27798.t000006, 30138.t000223, 28470.t000017, 30073.t000010, 28196.t000004, 29726.t000207, 29941.t000013, 30128.t000148, 30170.t000594, 28611.t000001,
30170.t000546, 28049.t000001, 28226.t000037, 29878.t000008, 29726.t000193, 30099.t000058, 29973.t000020, 29676.t000069, 29850.t000008, 29900.t000027, 30014.t000010, 29669.t000018, 30147.t000221, 29848.t000263, 29931.t000002, 29912.t000164, 27733.t000001, 29889.t000013, 29939.t000007, 29992.t000038, 30204.t000022, 29917.t000091, 29726.t000218, 30055.t000061, 30174.t000301,
28962.t000011, 29569.t000003, 29905.t000025, 27506.t000002, 29656.t000026, 29840.t000012, 29333.t000012, 29904.t000105, 36501.t000001, 29616.t000009, 28779.t000005, 29930.t000001, 27777.t000009, 30169.t000327, 27769.t000005, 30054.t000006, 30170.t000716, 29703.t000049, 29827.t000102, 29630.t000057, 28492.t000017, 29673.t000039, 30128.t000481, 29794.t000008, 29428.t000018,
29883.t000093, 29745.t000016, 29599.t000006, 30099.t000057, 29648.t000068, 29757.t000048, 30199.t000003, 30026.t000069, 29990.t000005, 30174.t000164, 28844.t000001, 28629.t000003, 29344.t000001, 28966.t000013, 28226.t000006, 29908.t000247, 29822.t000151, 27914.t000010, 29816.t000006, 29923.t000054, 29598.t000005, 29168.t000013, 30170.t000228, 29908.t000050, 29727.t000010,
30128.t000487, 30055.t000080, 29827.t000085, 29661.t000043, 30170.t000527, 29827.t000024, 28428.t000002, 29611.t000012, 29589.t000013, 43588.t000001, 30078.t000035, 30140.t000007, 29927.t000013, 29842.t000050, 30128.t000396, 28470.t000003, 29676.t000026, 27446.t000016, 27985.t000055, 29933.t000029, 30170.t000052, 30183.t000026, 29908.t000045, 30147.t000176, 28196.t000001,
28345.t000001, 29848.t000053, 29938.t000025, 30190.t000335, 30190.t000009, 29841.t000021, 28629.t000028, 30128.t000323, 29848.t000093, 29762.t000030, 28613.t000004, 30174.t000286, 30131.t000228, 29308.t000001, 30128.t000226, 29850.t000003, 28460.t000001, 29889.t000147, 30170.t000379, 29844.t000028, 30174.t000414, 29889.t000146, 29908.t000251, 30174.t000236, 29685.t000016,
30076.t000150, 30147.t000581, 30178.t000040, 29887.t000003, 30178.t000013, 30209.t000036, 29602.t000010, 30006.t000009, 30061.t000017, 30076.t000136, 29586.t000003, 29641.t000003, 28802.t000002, 29687.t000038, 29917.t000018, 30128.t000311, 29895.t000006, 29598.t000008, 30063.t000045, 29912.t000171, 29599.t000001, 30174.t000118, 29333.t000047, 29813.t000058, 30138.t000243,
27752.t000003, 29916.t000024, 29953.t000010, 30170.t000295, 30003.t000001, 27574.t000013, 29657.t000026, 29912.t000157, 30004.t000013, 28097.t000002, 28830.t000012, 30138.t000151, 30168.t000004, 30063.t000023, 29933.t000062, 27519.t000007, 29646.t000035, 31237.t000001, 30147.t000620, 29703.t000009, 29739.t000025, 30147.t000191, 29683.t000019, 29956.t000002, 29844.t000061,
29816.t000004, 29844.t000056, 29405.t000002, 29613.t000008, 28392.t000005, 29948.t000018, 30090.t000013, 29968.t000031, 29634.t000050, 29929.t000014, 29848.t000147, 29908.t000035, 29917.t000021, 29900.t000048, 30190.t000041, 30169.t000339, 28603.t000003, 30147.t000764, 29917.t000037, 29736.t000059, 30115.t000034, 27828.t000002, 27553.t000010, 28226.t000013, 30099.t000096,
29609.t000018, 30131.t000282, 30147.t000065, 29908.t000024, 30170.t000526, 30226.t000052, 29983.t000178, 29736.t000104, 30128.t000343, 30099.t000112, 28650.t000005, 29929.t000094, 28049.t000009, 29569.t000006, 27394.t000016, 28180.t000018, 29739.t000104, 29889.t000165, 29691.t000005, 29612.t000010, 30078.t000053, 29680.t000036, 28748.t000013, 29887.t000005, 29625.t000021,
30190.t000235, 29801.t000046, 27446.t000027, 29640.t000010, 29751.t000051, 29938.t000031, 30072.t000015, 29904.t000083, 30128.t000339, 30131.t000079, 29812.t000005, 29776.t000003, 30068.t000036, 29646.t000020, 29762.t000007, 29827.t000011, 27810.t000028, 30078.t000143, 29628.t000007, 29705.t000001, 29070.t000001, 29807.t000025, 29222.t000010, 27568.t000008, 29814.t000026,
29908.t000123, 27866.t000012, 30198.t000003, 29677.t000007, 30147.t000661, 30093.t000017, 28976.t000008, 29844.t000212, 30147.t000291, 29929.t000137, 30174.t000143, 27905.t000003, 28192.t000008, 29596.t000009, 30190.t000442, 29631.t000013, 30128.t000033, 29827.t000126, 29950.t000055, 29864.t000033, 29784.t000017, 29773.t000008, 29848.t000137, 30131.t000144, 56072.t000002,
29405.t000008, 30147.t000468, 29726.t000223, 30148.t000017, 29801.t000098, 28470.t000021, 30169.t000313, 30073.t000074, 28035.t000007, 30073.t000117, 30001.t000003, 30190.t000154, 56651.t000002, 29596.t000034, 30008.t000037, 29609.t000026, 29889.t000073, 28402.t000002, 29188.t000001, 29278.t000006, 27934.t000006, 29908.t000029, 30136.t000043, 29772.t000005, 29172.t000009,
30146.t000126, 30147.t000707, 30156.t000053, 29953.t000009, 30138.t000004, 27810.t000043, 30055.t000023, 30128.t000045, 30099.t000006, 28694.t000016, 30128.t000041, 29916.t000006, 29841.t000146, 30170.t000004, 30111.t000027, 30120.t000003, 29496.t000006, 29576.t000010, 30128.t000496, 30076.t000142, 29726.t000076, 29912.t000060, 29628.t000029, 30066.t000038, 29929.t000155,
29737.t000046, 30098.t000018, 29950.t000011, 30174.t000502, 28452.t000001, 29910.t000005, 29929.t000207, 29693.t000054, 30076.t000222, 55586.t000002, 29949.t000008, 28452.t000002, 29576.t000001, 29724.t000049, 28694.t000005, 29773.t000007, 29806.t000037, 28301.t000001, 28164.t000002, 29668.t000006, 27585.t000009, 29999.t000009, 29736.t000044, 29904.t000116, 29780.t000028,
30064.t000028, 29983.t000093, 30170.t000463, 29589.t000053, 30128.t000504, 30152.t000072, 29673.t000012, 29869.t000005, 29851.t000057, 29908.t000279, 29757.t000015, 29780.t000048, 29506.t000001, 29844.t000181, 29626.t000005, 29983.t000050, 28179.t000013, 30217.t000015, 29641.t000008, 29863.t000021, 29212.t000013, 27704.t000005, 28592.t000006, 30174.t000561, 29908.t000044,
30146.t000114, 29711.t000004, 29738.t000022, 29751.t000067, 30131.t000265, 30147.t000708, 29848.t000211, 30128.t000238, 29991.t000037, 29827.t000041, 27914.t000003, 29822.t000171, 28007.t000008, 28200.t000006, 29852.t000014, 28859.t000013, 30162.t000001, 29676.t000036, 29983.t000137, 29904.t000016, 29568.t000010, 29841.t000152, 29222.t000007, 29736.t000069, 30169.t000127,
29842.t000072, 30170.t000033, 30170.t000048, 49629.t000001, 30115.t000003, 29794.t000043, 29272.t000002, 29904.t000073, 29673.t000006, 29863.t000070, 27810.t000040, 30170.t000650, 30174.t000292, 29780.t000045, 29904.t000141, 29830.t000055, 30004.t000010, 30059.t000017, 46193.t000001, 30147.t000771, 29757.t000050, 30190.t000119, 30000.t000021, 30204.t000039, 29815.t000031,
29832.t000012, 27856.t000001, 30073.t000082, 28470.t000010, 30162.t000013, 30076.t000243, 29747.t000054, 30138.t000113, 30063.t000051, 29977.t000002, 27561.t000008, 30100.t000004, 29690.t000002, 30138.t000217, 29792.t000023, 29599.t000003, 29751.t000054, 29806.t000029, 30190.t000549, 27905.t000004, 28694.t000013, 29612.t000008, 29844.t000207, 29586.t000010, 30076.t000216,
29745.t000010, 29693.t000092, 29742.t000049, 30068.t000041, 29801.t000099, 29654.t000005, 29841.t000188, 29852.t000006, 29633.t000002, 29568.t000005, 29629.t000071, 28829.t000005, 29748.t000013, 30099.t000062, 29737.t000063, 30131.t000023, 29900.t000016, 30142.t000011, 30026.t000060, 28152.t000037, 29844.t000178, 30147.t000269, 29883.t000036, 29904.t000156, 29904.t000065,
30075.t000018, 29647.t000086, 30136.t000014, 29736.t000034, 29586.t000017, 29864.t000051, 29908.t000248, 29830.t000010, 29917.t000006, 29646.t000062, 30073.t000034, 27777.t000007, 29784.t000004, 27732.t000005, 29883.t000081, 29813.t000008, 28166.t000034, 45420.t000001, 28166.t000005, 30120.t000019, 30147.t000367, 29849.t000001, 29933.t000081, 30152.t000034, 29462.t000011,
29912.t000033, 28333.t000027, 29758.t000035, 29641.t000002, 29990.t000016, 30190.t000454, 30101.t000011, 30128.t000432, 29830.t000003, 30169.t000385, 29883.t000075, 29912.t000197, 30152.t000026, 29983.t000090, 29851.t000140, 30006.t000001, 27613.t000022, 29983.t000057, 29801.t000032, 30190.t000512, 29953.t000015, 30147.t000259, 27504.t000033, 30060.t000029, 29751.t000081,
29929.t000105, 29756.t000032, 30225.t000041, 30073.t000067, 30170.t000042, 30076.t000072, 27810.t000042, 30147.t000218, 27529.t000003, 29923.t000050, 29685.t000026, 30131.t000412, 29618.t000006, 29631.t000022, 30204.t000016, 29736.t000029, 29080.t000003, 30099.t000065, 30204.t000057, 29736.t000001, 30063.t000037, 28543.t000008, 30078.t000123, 28152.t000049, 30170.t000247,
28049.t000015, 29880.t000005, 29941.t000001, 29709.t000039, 28193.t000002, 27985.t000046, 28219.t000003, 29929.t000100, 29687.t000007, 30169.t000103, 29900.t000089, 30179.t000022, 28660.t000002, 29841.t000163, 29727.t000002, 30174.t000174, 29739.t000196, 29950.t000061, 30128.t000467, 29813.t000009, 29794.t000128, 30078.t000078, 29927.t000005, 29637.t000015, 27999.t000001,
29781.t000001, 28179.t000014, 30147.t000710, 30174.t000432, 30170.t000580, 30174.t000537, 29908.t000152, 29609.t000004, 29904.t000007, 29993.t000009, 30174.t000405, 29841.t000149, 30204.t000078, 29733.t000026, 29912.t000237, 28582.t000018, 28331.t000006, 29728.t000033, 29333.t000066, 29848.t000171, 29816.t000023, 29596.t000017, 29648.t000087, 50775.t000002, 29790.t000011,
29842.t000065, 29835.t000002, 30190.t000186, 30190.t000039, 30101.t000016, 29726.t000087, 29650.t000001, 29969.t000007, 28966.t000025, 29848.t000067, 30170.t000381, 48261.t000001, 30190.t000311, 29883.t000040, 29732.t000006, 33594.t000001, 30202.t000012, 30055.t000072, 28392.t000004, 30198.t000001, 29623.t000002, 29739.t000078, 28838.t000012, 29866.t000018, 29615.t000010,
27394.t000003, 29851.t000109, 29701.t000009, 30147.t000645, 29983.t000146, 30111.t000009, 29929.t000128, 30190.t000124, 29693.t000102, 30174.t000358, 29848.t000268, 29917.t000095, 27394.t000019, 29929.t000010, 30138.t000022, 29923.t000040, 30074.t000060, 27742.t000012, 30076.t000211, 27471.t000009, 29660.t000011, 30148.t000050, 29929.t000273, 30213.t000014, 29794.t000079,
30170.t000283, 30073.t000012, 28830.t000009, 28067.t000002, 29950.t000056, 29930.t000013, 29813.t000100, 29955.t000001, 29693.t000101, 29923.t000038, 30063.t000010, 28883.t000034, 30206.t000029, 30131.t000266, 30128.t000280, 30147.t000226, 29842.t000089, 30073.t000125, 29758.t000012, 29917.t000084, 27985.t000058, 29804.t000031, 30169.t000122, 29939.t000027, 29864.t000046,
29797.t000006, 30147.t000790, 27753.t000001, 28535.t000003, 29953.t000022, 29636.t000007, 29827.t000017, 30068.t000035, 29908.t000046, 27632.t000004, 30190.t000586, 29344.t000004, 29634.t000057, 29908.t000205, 30170.t000155, 29797.t000011, 29453.t000001, 30131.t000299, 30170.t000663, 29172.t000005, 29889.t000160, 30174.t000023, 28153.t000009, 29767.t000003, 29630.t000010,
27504.t000011, 29844.t000020, 29589.t000019, 29986.t000008, 30098.t000042, 30146.t000195, 29822.t000063, 29611.t000006, 30198.t000036, 29973.t000006, 29739.t000021, 29736.t000103, 30148.t000015, 29932.t000018, 30128.t000376, 29646.t000060, 29908.t000304, 29889.t000187, 30154.t000035, 29693.t000121, 29609.t000015, 29842.t000135, 29749.t000004, 29676.t000028, 29827.t000116,
29709.t000048, 28883.t000007, 30147.t000636
